A KEGG organism pathway
Organism: Mucilaginibacter gossypii (Prokaryotes > Bacteria > Bacteroidota > Mucilaginibacter)
Genes are placed on KEGG's reference pathway by orthology. The organism may not use every step.

Genes:
* DIU38_025290: phosphopyruvate hydratase [K01689; EC 4.2.1.11]
* DIU38_032540: phosphopyruvate hydratase [K01689; EC 4.2.1.11]
* pnp (DIU38_013420): polyribonucleotide nucleotidyltransferase [K00962; EC 2.7.7.8]
* DIU38_014425: DEAD/DEAH box helicase [K11927; EC 5.6.2.7]
* DIU38_029645: DEAD/DEAH box helicase [K11927; EC 5.6.2.7]
* DIU38_032530: DEAD/DEAH box helicase [K11927; EC 5.6.2.7]
* rnr (DIU38_012670): ribonuclease R [K12573; EC 3.1.13.1]
* DIU38_029490: DEAD/DEAH box helicase [K05592; EC 5.6.2.7]
* recQ (DIU38_011600): DNA helicase RecQ [K03654; EC 5.6.2.4]
* DIU38_014090: RecQ family ATP-dependent DNA helicase [K03654; EC 5.6.2.4]
* recQ (DIU38_028810): DNA helicase RecQ [K03654; EC 5.6.2.4]
* DIU38_005130: transcription termination factor Rho [K03628]
* rny (DIU38_020350): ribonuclease Y [K18682; EC 3.1.-.-]
* pfkA (DIU38_002195): 6-phosphofructokinase [K00850; EC 2.7.1.11]
* pfkA (DIU38_028690): 6-phosphofructokinase [K00850; EC 2.7.1.11]
* DIU38_006340: Hsp70 family protein [K04043]
* DIU38_030230: Hsp70 family protein [K04043]
* dnaK (DIU38_032160): molecular chaperone DnaK [K04043]
* groL (DIU38_030005): chaperonin GroEL [K04077; EC 5.6.1.7]
* ppk1 (DIU38_010830): polyphosphate kinase 1 [K00937; EC 2.7.4.1]
* ppk1 (DIU38_012760): polyphosphate kinase 1 [K00937; EC 2.7.4.1]
* DIU38_000525: HD domain-containing protein [K00974; EC 2.7.7.72, 3.1.3.-, 3.1.4.-]
* DIU38_010090: DEAD/DEAH box helicase

Name of this pathway: RNA degradation - Mucilaginibacter gossypii
KEGG pathway mgos03018
Class: Genetic Information Processing > Folding, sorting and degradation
